Organism: Chlamydomonas reinhardtii
Source: MapMan bin assignment (MapMan 3, JGI v5.5)

Genes assigned to this bin (1):
- CHLRE_03g155200v5 (uncharacterized protein)

MapMan bin: amino acid metabolism > synthesis > aromatic aa > phenylalanine and tyrosine > chorismate mutase
Identifier: 13.1.6.2.1
Parent bin: amino acid metabolism > synthesis > aromatic aa > phenylalanine and tyrosine
